A KEGG organism pathway
Organism: Eriocheir sinensis (Chinese mitten crab) (Eukaryotes > Animals > other Arthropods > Crustaceans)
Projected from a reference pathway through KEGG orthologs, so not all of it need apply to this organism.

## Reaction sequence 1 (genes listed for only part of it)
1) 5-Phospho-alpha-D-ribose 1-diphosphate + L-Glutamine => 5-Phosphoribosylamine. 5-Phosphoribosylamine + Diphosphate + L-Glutamate <=> L-Glutamine + 5-Phospho-alpha-D-ribose 1-diphosphate + H2O (R01072, EC 2.4.2.14). Catalysed by amidophosphoribosyltransferase: 126999929.
2) 5-Phosphoribosylamine => 5'-Phosphoribosylglycinamide. ATP + 5-Phosphoribosylamine + Glycine <=> ADP + Orthophosphate + 5'-Phosphoribosylglycinamide (R04144, EC 6.3.4.13). Catalysed by phosphoribosylamine--glycine ligase / phosphoribosylglycinamide formyltransferase / phosphoribosylformylglycinamidine cyclo-ligase: Gart (126985235).
3) 5'-Phosphoribosylglycinamide => 5'-Phosphoribosyl-N-formylglycinamide. 10-Formyltetrahydrofolate + 5'-Phosphoribosylglycinamide <=> Tetrahydrofolate + 5'-Phosphoribosyl-N-formylglycinamide (R04325, EC 2.1.2.2). Catalysed by phosphoribosylamine--glycine ligase / phosphoribosylglycinamide formyltransferase / phosphoribosylformylglycinamidine cyclo-ligase: Gart.
4) 5'-Phosphoribosyl-N-formylglycinamide => 2-(Formamido)-N1-(5'-phosphoribosyl)acetamidine. ATP + 5'-Phosphoribosyl-N-formylglycinamide + L-Glutamine + H2O <=> ADP + Orthophosphate + 2-(Formamido)-N1-(5'-phosphoribosyl)acetamidine + L-Glutamate (R04463, EC 6.3.5.3). Catalysed by phosphoribosylformylglycinamidine synthase: Pfas (126995248).
5) 2-(Formamido)-N1-(5'-phosphoribosyl)acetamidine => Aminoimidazole ribotide. ATP + 2-(Formamido)-N1-(5'-phosphoribosyl)acetamidine <=> ADP + Orthophosphate + Aminoimidazole ribotide (R04208, EC 6.3.3.1). Catalysed by phosphoribosylamine--glycine ligase / phosphoribosylglycinamide formyltransferase / phosphoribosylformylglycinamidine cyclo-ligase: Gart.
6) Aminoimidazole ribotide => 5-Carboxyamino-1-(5-phospho-D-ribosyl)imidazole. Reaction R07404. No gene is listed for this step.
7) 5-Carboxyamino-1-(5-phospho-D-ribosyl)imidazole <=> 1-(5-Phospho-D-ribosyl)-5-amino-4-imidazolecarboxylate. Reaction R07405. No gene is listed for this step.
Alternative to steps 6-7: Aminoimidazole ribotide <=> 1-(5-Phospho-D-ribosyl)-5-amino-4-imidazolecarboxylate. 1-(5-Phospho-D-ribosyl)-5-amino-4-imidazolecarboxylate <=> Aminoimidazole ribotide + CO2 (R04209, EC 4.1.1.21). Catalysed by phosphoribosylaminoimidazole carboxylase / phosphoribosylaminoimidazole-succinocarboxamide synthase: Paics (126999937).
8) 1-(5-Phospho-D-ribosyl)-5-amino-4-imidazolecarboxylate <=> 1-(5'-Phosphoribosyl)-5-amino-4-(N-succinocarboxamide)-imidazole. ATP + 1-(5-Phospho-D-ribosyl)-5-amino-4-imidazolecarboxylate + L-Aspartate <=> ADP + Orthophosphate + 1-(5'-Phosphoribosyl)-5-amino-4-(N-succinocarboxamide)-imidazole (R04591, EC 6.3.2.6). Catalysed by phosphoribosylaminoimidazole carboxylase / phosphoribosylaminoimidazole-succinocarboxamide synthase: Paics.
9) 1-(5'-Phosphoribosyl)-5-amino-4-(N-succinocarboxamide)-imidazole <=> 1-(5'-Phosphoribosyl)-5-amino-4-imidazolecarboxamide. 1-(5'-Phosphoribosyl)-5-amino-4-(N-succinocarboxamide)-imidazole <=> Fumarate + 1-(5'-Phosphoribosyl)-5-amino-4-imidazolecarboxamide (R04559, EC 4.3.2.2). Catalysed by adenylosuccinate lyase: Adsl (126999779).
10) 1-(5'-Phosphoribosyl)-5-amino-4-imidazolecarboxamide => 1-(5'-Phosphoribosyl)-5-formamido-4-imidazolecarboxamide. 10-Formyltetrahydrofolate + 1-(5'-Phosphoribosyl)-5-amino-4-imidazolecarboxamide <=> Tetrahydrofolate + 1-(5'-Phosphoribosyl)-5-formamido-4-imidazolecarboxamide (R04560, EC 2.1.2.3). Catalysed by phosphoribosylaminoimidazolecarboxamide formyltransferase / IMP cyclohydrolase: 126999424.
11) 1-(5'-Phosphoribosyl)-5-formamido-4-imidazolecarboxamide <=> IMP. IMP + H2O <=> 1-(5'-Phosphoribosyl)-5-formamido-4-imidazolecarboxamide (R01127, EC 3.5.4.10). Catalysed by phosphoribosylaminoimidazolecarboxamide formyltransferase / IMP cyclohydrolase: 126999424.

## Reaction sequence 2
1) AMP => IMP. AMP + H2O <=> IMP + Ammonia (R00181, EC 3.5.4.6). Catalysed by AMP deaminase: 127010379.
2) IMP => Inosine. IMP + H2O <=> Inosine + Orthophosphate (R01126, EC 3.1.3.5). Catalysed by 5'-nucleotidase: 126992407, 127007274, Nt5b (127009374); 5'-nucleotidase: 127007236, 127007238.
3) From the substrate of step 1: AMP => Adenosine. AMP + H2O <=> Adenosine + Orthophosphate (R00183, EC 3.1.3.5). Catalysed by 5'-nucleotidase: 126992407, 127007274, Nt5b; 5'-nucleotidase: 127007236, 127007238.
4) Adenosine => Inosine. Adenosine + H2O <=> Inosine + Ammonia (R01560, EC 3.5.4.4). Catalysed by adenosine deaminase: 127000420, 127010352; adenosine deaminase CECR1: 126981581.
5) Inosine <=> Hypoxanthine. Inosine + Orthophosphate <=> Hypoxanthine + alpha-D-Ribose 1-phosphate (R01863, EC 2.4.2.1). Catalysed by purine-nucleoside phosphorylase: 126996011.
6) Hypoxanthine => Xanthine. Hypoxanthine + NAD+ + H2O <=> Xanthine + NADH + H+ (R01768, EC 1.17.1.4). Catalysed by xanthine dehydrogenase/oxidase: 126980375, 126984540, 126993215, 127001981. Alternatively: Hypoxanthine + Oxygen + H2O <=> Xanthine + Hydrogen peroxide (R01769, EC 1.17.3.2). Catalysed by xanthine dehydrogenase/oxidase: 126980375, 126984540, 126993215, 127001981.
7) Xanthine => Urate. Xanthine + NAD+ + H2O <=> Urate + NADH + H+ (R02103, EC 1.17.1.4). Catalysed by xanthine dehydrogenase/oxidase: 126980375, 126984540, 126993215, 127001981. Alternatively: Xanthine + H2O + Oxygen <=> Urate + Hydrogen peroxide (R02107, EC 1.17.3.2). Catalysed by xanthine dehydrogenase/oxidase: 126980375, 126984540, 126993215, 127001981.

## Reaction sequence 3
1) Xanthine => Urate. Reaction R02103 (126980375, 126984540, 126993215, 127001981), as in step 7 of reaction sequence 2. Alternatively: Reaction R02107 (126980375, 126984540, 126993215, 127001981), as in step 7 of reaction sequence 2.
2) Urate => 5-Hydroxyisourate. Urate + Oxygen + H2O <=> 5-Hydroxyisourate + Hydrogen peroxide (R02106, EC 1.7.3.3). Catalysed by urate oxidase: Uro (126983077).
3) 5-Hydroxyisourate => 5-Hydroxy-2-oxo-4-ureido-2,5-dihydro-1H-imidazole-5-carboxylate. 5-Hydroxyisourate + H2O <=> 5-Hydroxy-2-oxo-4-ureido-2,5-dihydro-1H-imidazole-5-carboxylate (R06601, EC 3.5.2.17). Catalysed by 5-hydroxyisourate hydrolase: 126987724.
4) 5-Hydroxy-2-oxo-4-ureido-2,5-dihydro-1H-imidazole-5-carboxylate => (S)-Allantoin. 5-Hydroxy-2-oxo-4-ureido-2,5-dihydro-1H-imidazole-5-carboxylate <=> (S)-Allantoin + CO2 (R06604, EC 4.1.1.97). Catalysed by 2-oxo-4-hydroxy-4-carboxy-5-ureidoimidazoline decarboxylase: 126986673.
5) (S)-Allantoin <=> Allantoate. (S)-Allantoin + H2O <=> Allantoate (R02425, EC 3.5.2.5). Catalysed by allantoinase: 126982181.
6) Allantoate <=> Urea. Allantoate + H2O <=> (S)-Ureidoglycolate + Urea (R02422, EC 3.5.3.4). Catalysed by allantoicase: 126985590.

## Reaction sequence 4
1) IMP => N6-(1,2-Dicarboxyethyl)-AMP. GTP + IMP + L-Aspartate <=> GDP + Orthophosphate + N6-(1,2-Dicarboxyethyl)-AMP (R01135, EC 6.3.4.4). Catalysed by adenylosuccinate synthase: Adss (126981309).
2) N6-(1,2-Dicarboxyethyl)-AMP => AMP. N6-(1,2-Dicarboxyethyl)-AMP <=> Fumarate + AMP (R01083, EC 4.3.2.2). Catalysed by adenylosuccinate lyase: Adsl.
3) AMP <=> ADP. ATP + AMP <=> 2 ADP (R00127, EC 2.7.4.3). Catalysed by adenylate kinase: Ak2 (126998020), Ak1 (127005428); adenylate kinase: Ak6 (127003011). Alternatively: Nucleoside triphosphate + AMP <=> NDP + ADP (R00333, EC 2.7.4.10). Catalysed by nucleoside-triphosphate--adenylate kinase: Ak3 (127006639).
4) ADP <=> ATP. ATP + NDP <=> ADP + Nucleoside triphosphate (R00331, EC 2.7.4.6). Catalysed by nucleoside-diphosphate kinase: 127001780, awd (127006975), nmdyn-D7 (127009020).

## Reaction sequence 5
1) IMP => Xanthosine 5'-phosphate. IMP + NAD+ + H2O <=> Xanthosine 5'-phosphate + NADH + H+ (R01130, EC 1.1.1.205). Catalysed by IMP dehydrogenase: ras (126983183).
2) Xanthosine 5'-phosphate => GMP. ATP + Xanthosine 5'-phosphate + Ammonia <=> AMP + Diphosphate + GMP (R01230, EC 6.3.5.2). Catalysed by GMP synthase (glutamine-hydrolysing): bur (127006188). Alternatively: ATP + Xanthosine 5'-phosphate + L-Glutamine + H2O <=> AMP + Diphosphate + GMP + L-Glutamate (R01231, EC 6.3.5.2). Catalysed by GMP synthase (glutamine-hydrolysing): bur.
3) GMP <=> GDP. ATP + GMP <=> ADP + GDP (R00332, EC 2.7.4.8). Catalysed by guanylate kinase: 126985141.
4) GDP <=> GTP. ATP + GDP <=> ADP + GTP (R00330, EC 2.7.4.6). Catalysed by nucleoside-diphosphate kinase: 127001780, awd, nmdyn-D7.

## Reaction sequence 6
1) GMP => Guanosine. GMP + H2O <=> Guanosine + Orthophosphate (R01227, EC 3.1.3.5). Catalysed by 5'-nucleotidase: 126992407, 127007274, Nt5b; 5'-nucleotidase: 127007236, 127007238.
2) Guanosine <=> Guanine. Guanosine + Orthophosphate <=> Guanine + alpha-D-Ribose 1-phosphate (R02147, EC 2.4.2.1). Catalysed by purine-nucleoside phosphorylase: 126996011.
3) Guanine => Xanthine. Guanine + H2O <=> Xanthine + Ammonia (R01676, EC 3.5.4.3). Catalysed by guanine deaminase: DhpD (127005086).
4) Xanthine => Urate. Reaction R02103 (126980375, 126984540, 126993215, 127001981), as in step 7 of reaction sequence 2. Alternatively: Reaction R02107 (126980375, 126984540, 126993215, 127001981), as in step 7 of reaction sequence 2.

## Reaction sequence 7
1) ADP => dADP. dADP + Thioredoxin disulfide + H2O <=> Thioredoxin + ADP (R02017, EC 1.17.4.1). Catalysed by ribonucleoside-diphosphate reductase subunit M1: RnrL (127007320); ribonucleoside-diphosphate reductase subunit M2: RnrS (126984210).
2) dADP <=> dATP. ATP + dADP <=> ADP + dATP (R01137, EC 2.7.4.6). Catalysed by nucleoside-diphosphate kinase: 127001780, awd, nmdyn-D7.
3) New starting compound: GDP => dGDP. dGDP + Thioredoxin disulfide + H2O <=> GDP + Thioredoxin (R02019, EC 1.17.4.1). Catalysed by ribonucleoside-diphosphate reductase subunit M1: RnrL; ribonucleoside-diphosphate reductase subunit M2: RnrS.
4) dGDP <=> dGTP. ATP + dGDP <=> ADP + dGTP (R01857, EC 2.7.4.6). Catalysed by nucleoside-diphosphate kinase: 127001780, awd, nmdyn-D7.
5) New starting compound: CDP => dCDP. dCDP + Thioredoxin disulfide + H2O <=> Thioredoxin + CDP (R02024, EC 1.17.4.1). Catalysed by ribonucleoside-diphosphate reductase subunit M1: RnrL; ribonucleoside-diphosphate reductase subunit M2: RnrS.
6) dCDP => dCTP. ATP + dCDP <=> ADP + dCTP (R02326, EC 2.7.4.6). Catalysed by nucleoside-diphosphate kinase: 127001780, awd, nmdyn-D7.
7) New starting compound: UDP => dUDP. dUDP + Thioredoxin disulfide + H2O <=> Thioredoxin + UDP (R02018, EC 1.17.4.1). Catalysed by ribonucleoside-diphosphate reductase subunit M1: RnrL; ribonucleoside-diphosphate reductase subunit M2: RnrS.
8) dUDP => dUTP. ATP + dUDP <=> ADP + dUTP (R02331, EC 2.7.4.6). Catalysed by nucleoside-diphosphate kinase: 127001780, awd, nmdyn-D7.

## Further reactions
D-Ribose 5-phosphate => 5-Phospho-alpha-D-ribose 1-diphosphate. ATP + D-Ribose 5-phosphate <=> AMP + 5-Phospho-alpha-D-ribose 1-diphosphate (R01049, EC 2.7.6.1). Catalysed by ribose-phosphate pyrophosphokinase: Prps (127009336).
1-(5'-Phosphoribosyl)-5-amino-4-imidazolecarboxamide <=> 5-Amino-4-imidazolecarboxyamide. 1-(5'-Phosphoribosyl)-5-amino-4-imidazolecarboxamide + Diphosphate <=> 5-Amino-4-imidazolecarboxyamide + 5-Phospho-alpha-D-ribose 1-diphosphate (R04378, EC 2.4.2.7). Catalysed by adenine phosphoribosyltransferase: Aprt (126985339).
Hypoxanthine => IMP. IMP + Diphosphate <=> Hypoxanthine + 5-Phospho-alpha-D-ribose 1-diphosphate (R01132, EC 2.4.2.8). Catalysed by hypoxanthine phosphoribosyltransferase: 126996892.
Adenine <=> Deoxyadenosine. Deoxyadenosine + Orthophosphate <=> Adenine + 2-Deoxy-D-ribose 1-phosphate (R02557, EC 2.4.2.1). Catalysed by purine-nucleoside phosphorylase: 126996011.
dAMP <=> dADP. ATP + dAMP <=> ADP + dADP (R01547, EC 2.7.4.3). Catalysed by adenylate kinase: Ak2, Ak1; adenylate kinase: Ak6.
dAMP <=> Deoxyadenosine. dAMP + H2O <=> Deoxyadenosine + Orthophosphate (R02088, EC 3.1.3.5, 3.1.3.89). Catalysed by 5'-nucleotidase: 126992407, 127007274, Nt5b; 5'-deoxynucleotidase: 126988762; 5'-nucleotidase: 127007236, 127007238.
Deoxyadenosine => Deoxyinosine. Deoxyadenosine + H2O <=> Deoxyinosine + Ammonia (R02556, EC 3.5.4.4). Catalysed by adenosine deaminase: 127000420, 127010352; adenosine deaminase CECR1: 126981581.
Deoxyinosine <=> Hypoxanthine. Deoxyinosine + Orthophosphate <=> Hypoxanthine + 2-Deoxy-D-ribose 1-phosphate (R02748, EC 2.4.2.1). Catalysed by purine-nucleoside phosphorylase: 126996011.
Adenine => 8-Hydroxyadenine. Adenine + NAD+ + H2O <=> 8-Hydroxyadenine + NADH + H+ (R12987, EC 1.17.1.4). Catalysed by xanthine dehydrogenase/oxidase: 126980375, 126984540, 126993215, 127001981.
8-Hydroxyadenine => 2,8-Dihydroxyadenine. 8-Hydroxyadenine + NAD+ + H2O <=> 2,8-Dihydroxyadenine + NADH + H+ (R12988, EC 1.17.1.4). Catalysed by xanthine dehydrogenase/oxidase: 126980375, 126984540, 126993215, 127001981.
8-Hydroxyadenine => 2,8-Dihydroxyadenine. 8-Hydroxyadenine + H2O + Oxygen <=> 2,8-Dihydroxyadenine + Hydrogen peroxide (R12990, EC 1.17.3.2). Catalysed by xanthine dehydrogenase/oxidase: 126980375, 126984540, 126993215, 127001981.
Adenine => 8-Hydroxyadenine. Adenine + H2O + Oxygen <=> 8-Hydroxyadenine + Hydrogen peroxide (R12989, EC 1.17.3.2). Catalysed by xanthine dehydrogenase/oxidase: 126980375, 126984540, 126993215, 127001981.
AMP <=> Adenine. AMP + Diphosphate <=> Adenine + 5-Phospho-alpha-D-ribose 1-diphosphate (R00190, EC 2.4.2.7). Catalysed by adenine phosphoribosyltransferase: Aprt.
Adenosine <=> AMP. ATP + Adenosine <=> ADP + AMP (R00185, EC 2.7.1.20). Catalysed by adenosine kinase: Adk2 (127003241).
Adenosine <=> Adenine. Adenosine + Orthophosphate <=> Adenine + alpha-D-Ribose 1-phosphate (R01561, EC 2.4.2.1). Catalysed by purine-nucleoside phosphorylase: 126996011.
Xanthine => Xanthosine 5'-phosphate. Xanthosine 5'-phosphate + Diphosphate <=> Xanthine + 5-Phospho-alpha-D-ribose 1-diphosphate (R02142, EC 2.4.2.8). Catalysed by hypoxanthine phosphoribosyltransferase: 126996892.
Xanthosine 5'-phosphate => Xanthosine. Xanthosine 5'-phosphate + H2O <=> Xanthosine + Orthophosphate (R02719, EC 3.1.3.5). Catalysed by 5'-nucleotidase: 126992407, 127007274, Nt5b; 5'-nucleotidase: 127007236, 127007238.
Xanthosine <=> Xanthine. Xanthosine + Orthophosphate <=> Xanthine + alpha-D-Ribose 1-phosphate (R02297, EC 2.4.2.1). Catalysed by purine-nucleoside phosphorylase: 126996011.
ADP => AMP. ADP + H2O <=> AMP + Orthophosphate (R00122, EC 3.6.1.5). Catalysed by apyrase: 126987749.
P1,P4-Bis(5'-adenosyl)tetraphosphate => ATP. P1,P4-Bis(5'-adenosyl)tetraphosphate + H2O <=> ATP + AMP (R00184, EC 3.6.1.17). Catalysed by bis(5'-nucleosidyl)-tetraphosphatase: Apf (127002687).
ATP => ADP. ATP + H2O <=> ADP + Orthophosphate (R00086, EC 3.6.1.15, 3.6.1.5). Catalysed by apyrase: 126987749; nucleoside-triphosphatase: 126992076, 126994165, 126994316, 126994409, 127001110.
ATP => AMP. ATP + H2O <=> AMP + Diphosphate (R00087, EC 3.6.1.9). Catalysed by ectonucleotide pyrophosphatase/phosphodiesterase family member 1/3: 126983621, 126995726, 126999664, 127005002, 127008394.
ATP => 3',5'-Cyclic AMP. ATP <=> 3',5'-Cyclic AMP + Diphosphate (R00089, EC 4.6.1.1). Catalysed by adenylate cyclase 1: 127000221; adenylate cyclase 2: 126980980; adenylate cyclase 3: Ac3 (127002905); adenylate cyclase 5: 126984370; adenylate cyclase 9: Ac13E (126983793).
3',5'-Cyclic AMP => AMP. 3',5'-Cyclic AMP + H2O <=> AMP (R00191, EC 3.1.4.17, 3.1.4.53). Catalysed by cAMP-specific phosphodiesterase 4: dnc (126998130); dual 3',5'-cyclic-AMP and -GMP phosphodiesterase 11: Pde11 (127002710); calcium/calmodulin-dependent 3',5'-cyclic nucleotide phosphodiesterase: 126997061; cGMP-dependent 3',5'-cyclic phosphodiesterase: 126984003; high affinity cAMP-specific and IBMX-insensitive 3',5'-cyclic phosphodiesterase 8: 126988599; cAMP and cAMP-inhibited cGMP 3',5'-cyclic phosphodiesterase 10: 126997489; cGMP-inhibited 3',5'-cyclic phosphodiesterase A: 126992662.
GMP => IMP. IMP + Ammonia + NADP+ <=> GMP + NADPH + H+ (R01134, EC 1.7.1.7). Catalysed by GMP reductase: 126998764.
Guanine => GMP. GMP + Diphosphate <=> Guanine + 5-Phospho-alpha-D-ribose 1-diphosphate (R01229, EC 2.4.2.8). Catalysed by hypoxanthine phosphoribosyltransferase: 126996892.
GDP => GMP. GDP + H2O <=> GMP + Orthophosphate (R00328, EC 3.6.1.5, 3.6.1.6). Catalysed by apyrase: 126987749; ectonucleoside triphosphate diphosphohydrolase 5/6: NTPase (127007811); soluble calcium-activated nucleotidase 1: 126985381.
dGTP => dGMP. dGTP + H2O <=> dGMP + Diphosphate (R01855, EC 3.6.1.-). Catalysed by XTP/dITP diphosphohydrolase: 126995534.
dGMP <=> Deoxyguanosine. dGMP + H2O <=> Deoxyguanosine + Orthophosphate (R01968, EC 3.1.3.5, 3.1.3.89). Catalysed by 5'-nucleotidase: 126992407, 127007274, Nt5b; 5'-deoxynucleotidase: 126988762; 5'-nucleotidase: 127007236, 127007238.
dGMP <=> dGDP. ATP + dGMP <=> ADP + dGDP (R02090, EC 2.7.4.8). Catalysed by guanylate kinase: 126985141.
N6-Succino-2-amino-2'-deoxyadenylate => dZMP. N6-Succino-2-amino-2'-deoxyadenylate <=> dZMP + Fumarate (R12851, EC 4.3.2.2). Catalysed by adenylosuccinate lyase: Adsl.
dZMP => dZDP. dZMP + ATP <=> dZDP + ADP (R12852, EC 2.7.4.8). Catalysed by guanylate kinase: 126985141.
dZDP => dZTP. dZDP + ATP <=> dZTP + ADP (R12853, EC 2.7.4.6). Catalysed by nucleoside-diphosphate kinase: 127001780, awd, nmdyn-D7.
Deoxyguanosine <=> Guanine. Deoxyguanosine + Orthophosphate <=> Guanine + 2-Deoxy-D-ribose 1-phosphate (R01969, EC 2.4.2.1). Catalysed by purine-nucleoside phosphorylase: 126996011.
GTP => GDP. GTP + H2O <=> GDP + Orthophosphate (R00335, EC 3.6.1.5). Catalysed by apyrase: 126987749.
GTP => GMP. GTP + H2O <=> GMP + Diphosphate (R00426, EC 3.6.1.9). Catalysed by ectonucleotide pyrophosphatase/phosphodiesterase family member 1/3: 126983621, 126995726, 126999664, 127005002, 127008394.
Guanosine 3'-diphosphate 5'-triphosphate <=> Guanosine 3',5'-bis(diphosphate). Guanosine 3'-diphosphate 5'-triphosphate + H2O <=> Guanosine 3',5'-bis(diphosphate) + Orthophosphate (R03409, EC 3.6.1.11). Catalysed by exopolyphosphatase: 126985461.
Guanosine 3',5'-bis(diphosphate) <=> GDP. Guanosine 3',5'-bis(diphosphate) + H2O <=> GDP + Diphosphate (R00336, EC 3.1.7.2). Catalysed by guanosine-3',5'-bis(diphosphate) 3'-pyrophosphohydrolase: Mesh1 (126997350).
GTP => 3',5'-Cyclic GMP. GTP <=> 3',5'-Cyclic GMP + Diphosphate (R00434, EC 4.6.1.1, 4.6.1.2). Catalysed by guanylate cyclase, other: 127004979, 127005356, Gyc88E (127009204), 127009875; adenylate cyclase 1: 127000221; adenylate cyclase 2: 126980980; adenylate cyclase 3: Ac3; adenylate cyclase 5: 126984370; adenylate cyclase 9: Ac13E; guanylate cyclase soluble subunit alpha: Gycalpha99B (126987604); guanylate cyclase soluble subunit beta: Gycbeta100B (126987605); atrial natriuretic peptide receptor 1: 126995643.
3',5'-Cyclic GMP => GMP. 3',5'-Cyclic GMP + H2O <=> GMP (R01234, EC 3.1.4.17, 3.1.4.35). Catalysed by dual 3',5'-cyclic-AMP and -GMP phosphodiesterase 11: Pde11; calcium/calmodulin-dependent 3',5'-cyclic nucleotide phosphodiesterase: 126997061; retinal rod rhodopsin-sensitive cGMP 3',5'-cyclic phosphodiesterase subunit delta: PrBP (127002928); high affinity cGMP-specific 3',5'-cyclic phosphodiesterase 9: 126985022, 126992872; cGMP-specific 3',5'-cyclic phosphodiesterase, invertebrate: 126989704; cGMP-dependent 3',5'-cyclic phosphodiesterase: 126984003; cAMP and cAMP-inhibited cGMP 3',5'-cyclic phosphodiesterase 10: 126997489; cGMP-inhibited 3',5'-cyclic phosphodiesterase A: 126992662.
GTP => P1,P4-Bis(5'-guanosyl) tetraphosphate. P1,P4-Bis(5'-guanosyl) tetraphosphate + H2O <=> GTP + GMP (R01232, EC 3.6.1.17). Catalysed by bis(5'-nucleosidyl)-tetraphosphatase: Apf.
ITP => IDP. ITP + H2O <=> IDP + Orthophosphate (R00719, EC 3.6.1.5). Catalysed by apyrase: 126987749.
IDP <=> ITP. ATP + IDP <=> ADP + ITP (R00722, EC 2.7.4.6). Catalysed by nucleoside-diphosphate kinase: 127001780, awd, nmdyn-D7.
ITP => IMP. ITP + H2O <=> IMP + Diphosphate (R00720, EC 3.6.1.66). Catalysed by XTP/dITP diphosphohydrolase: 126995534.
IDP => IMP. IDP + H2O <=> IMP + Orthophosphate (R00961, EC 3.6.1.5, 3.6.1.6, 3.6.1.64). Catalysed by apyrase: 126987749; ectonucleoside triphosphate diphosphohydrolase 5/6: NTPase; soluble calcium-activated nucleotidase 1: 126985381; U8 snoRNA-decapping enzyme: 126984212.
ADP-ribose => D-Ribose 5-phosphate. ADP-ribose + H2O <=> AMP + D-Ribose 5-phosphate (R01054, EC 3.6.1.13). Catalysed by ADP-ribose diphosphatase: 126980862.
alpha-D-Ribose 1-phosphate <=> D-Ribose 5-phosphate (R01057, EC 5.4.2.2, 5.4.2.7). Catalysed by phosphoglucomutase: Pgm1 (127010354); phosphoglucomutase / phosphopentomutase: Pgm2a (127005421).
P1,P4-Bis(5'-xanthosyl) tetraphosphate => XTP. P1,P4-Bis(5'-xanthosyl) tetraphosphate + H2O <=> XTP + Xanthosine 5'-phosphate (R02805, EC 3.6.1.17). Catalysed by bis(5'-nucleosidyl)-tetraphosphatase: Apf.
XTP => Xanthosine 5'-phosphate. XTP + H2O <=> Xanthosine 5'-phosphate + Diphosphate (R02720, EC 3.6.1.66). Catalysed by XTP/dITP diphosphohydrolase: 126995534.
dIDP <=> dITP. ATP + dIDP <=> ADP + dITP (R03530, EC 2.7.4.6). Catalysed by nucleoside-diphosphate kinase: 127001780, awd, nmdyn-D7.
dITP => 2'-Deoxyinosine 5'-phosphate. dITP + H2O <=> 2'-Deoxyinosine 5'-phosphate + Diphosphate (R03531, EC 3.6.1.66). Catalysed by XTP/dITP diphosphohydrolase: 126995534.
dIDP => 2'-Deoxyinosine 5'-phosphate. dIDP + H2O <=> 2'-Deoxyinosine 5'-phosphate + Orthophosphate (R10235, EC 3.6.1.64). Catalysed by U8 snoRNA-decapping enzyme: 126984212.
Sulfate => Adenylyl sulfate. ATP + Sulfate <=> Diphosphate + Adenylyl sulfate (R00529, EC 2.7.7.4). Catalysed by 3'-phosphoadenosine 5'-phosphosulfate synthase: Papss (126984639).
Adenylyl sulfate => 3'-Phosphoadenylyl sulfate. ATP + Adenylyl sulfate <=> ADP + 3'-Phosphoadenylyl sulfate (R00509, EC 2.7.1.25). Catalysed by 3'-phosphoadenosine 5'-phosphosulfate synthase: Papss.

## Compounds on the reference map, across all species
ATP; ADP; CO2; Ammonia; AMP; GDP; Glycine; DNA; GTP; RNA; Glyoxylate; 3'-Phosphoadenylyl sulfate; Adenosine 3',5'-bisphosphate; Sulfate; L-Glutamine; ITP; Urea; IDP; D-Ribose 5-phosphate; 5-Phospho-alpha-D-ribose 1-diphosphate; IMP; dATP; GMP; Adenine; Carbamoyl phosphate; dADP; Oxalate; Adenosine; Adenylyl sulfate; Guanine; Hypoxanthine; dGTP; HCO3-; Inosine; ADP-ribose; Deoxyguanosine; dAMP; dGDP; dGMP; Urate; Xanthine; Guanosine; Allantoate; Deoxyadenosine; 3',5'-Cyclic AMP; (S)-Ureidoglycolate; alpha-D-Ribose 1-phosphate; Xanthosine 5'-phosphate; XTP; Oxalureate; 3',5'-Cyclic GMP; Guanosine 3',5'-bis(diphosphate); P1,P4-Bis(5'-adenosyl)tetraphosphate; P1,P4-Bis(5'-guanosyl) tetraphosphate; dIDP; dITP; 3'-AMP; Oxamate; Xanthosine; (S)-Ureidoglycine; (R)(-)-Allantoin; (S)-Allantoin; 2',3'-Cyclic AMP; N-Formiminoglycine; 5-Phosphoribosylamine; Aminoimidazole ribotide; Adenosine tetraphosphate; Inosine 5'-tetraphosphate; N6-(1,2-Dicarboxyethyl)-AMP; 5'-Phosphoribosylglycinamide; 5-Amino-4-imidazolecarboxyamide; 5'-Phosphoribosyl-N-formylglycinamide; P1,P4-Bis(5'-xanthosyl) tetraphosphate; Guanosine 3'-diphosphate 5'-triphosphate; 2-(Formamido)-N1-(5'-phosphoribosyl)acetamidine; 1-(5'-Phosphoribosyl)-5-amino-4-imidazolecarboxamide; 1-(5'-Phosphoribosyl)-5-formamido-4-imidazolecarboxamide; 1-(5-Phospho-D-ribosyl)-5-amino-4-imidazolecarboxylate; 1-(5'-Phosphoribosyl)-5-amino-4-(N-succinocarboxamide)-imidazole; 5-Aminoimidazole; Deoxyinosine; Urate-3-ribonucleoside; 5-Ureido-4-imidazole carboxylate; 5-Amino-4-imidazole carboxylate; Acetyl adenylate; Guanosine 3'-phosphate; 2',3'-Cyclic GMP; Imidazolone; 2'-Deoxyinosine 5'-phosphate; P1,P3-Bis(5'-adenosyl) triphosphate; 5'-Benzoylphosphoadenosine; 5'-Butyrylphosphoinosine; 5-Hydroxyisourate; 5-Hydroxy-2-oxo-4-ureido-2,5-dihydro-1H-imidazole-5-carboxylate; 5-Carboxyamino-1-(5-phospho-D-ribosyl)imidazole; N6-Succino-2-amino-2'-deoxyadenylate; dZMP; dZDP; dZTP; 8-Hydroxyadenine; 2,8-Dihydroxyadenine

The pathway described above: Purine metabolism - Eriocheir sinensis (Chinese mitten crab)
KEGG pathway esn00230
Class: Metabolism > Nucleotide metabolism

## Modules complete in this genome
De novo purine biosynthesis, PRPP + glutamine => IMP (M00048)
Adenine ribonucleotide biosynthesis, IMP => ADP,ATP (M00049)
Guanine ribonucleotide biosynthesis, IMP => GDP,GTP (M00050)
Deoxyribonucleotide biosynthesis, ADP/GDP/CDP/UDP => dATP/dGTP/dCTP/dUTP (M00053)
PRPP biosynthesis, ribose-5P => PRPP (M00005)
Purine degradation, xanthine => urea (M00546)
Guanine ribonucleotide degradation, GMP => Urate (M00959)
Adenine ribonucleotide degradation, AMP => Urate (M00958)

## Related pathways
Pentose phosphate pathway; Arginine biosynthesis; Alanine, aspartate and glutamate metabolism; Glycine, serine and threonine metabolism; Histidine metabolism; Glyoxylate and dicarboxylate metabolism; Thiamine metabolism; Riboflavin metabolism; Folate biosynthesis
